One subsystem of EMBL GEMs Shimazuella kribbensis DSM 45090, a genome-scale metabolic model of Shimazuella kribbensis DSM 45090: 3 reactions and 3 genes.
The model file names no subsystems; reactions are grouped by the subsystem or pathway that their identifiers have in BiGG, VMH, KEGG or MetaCyc, so a group may be only a fragment of its pathway.

- Glyoxylate + H2O + O2 -> H+ + Hydrogen peroxide + Oxalate in the cytosol. Glyoxylate dehydrogenase (EC 1.2.3.5), encoded by WP_028778814.1.
- Glycine + H2O + O2 -> Glyoxylate + Hydrogen peroxide + Ammonium in the cytosol. Glycine oxidase (EC 1.4.3.19, 1.4.3.3), encoded by WP_028776991.1.
- Glyoxylate + L-Serine <-> Glycine + Hydroxypyruvate in the cytosol. Serine-glyoxilate aminotransferase (EC 2.6.1.45), encoded by WP_037463627.1.

Subsystem: Glyoxylate and dicarboxylate metabolism